A KEGG organism pathway
Organism: Nosocomiicoccus ampullae (Prokaryotes > Bacteria > Bacilli > Nosocomiicoccus)
Derived from the reference map by orthology, which does not show that the pathway is active here.

## Reactions
- Phenylpyruvate <=> L-Phenylalanine. L-Phenylalanine + 2-Oxoglutarate <=> Phenylpyruvate + L-Glutamate (R00694, EC 2.6.1.1). Catalysed by aspartate aminotransferase: KPF49_04270.
- 2-Phenylacetamide => Phenylacetic acid. 2-Phenylacetamide + H2O <=> Phenylacetic acid + Ammonia (R02540, EC 3.5.1.4). Catalysed by amidase: KPF49_06290, KPF49_06810.

The pathway described above: Phenylalanine metabolism - Nosocomiicoccus ampullae
KEGG pathway namp00360
Class: Metabolism > Amino acid metabolism
